L-isoleucine biosynthesis in Vreelandella azerica

Class: Amino-acid biosynthesis. Proteins placed by automatic annotation (unreviewed entries).

Sub-pathway: 2-oxobutanoate from L-threonine
Step 1 of 1: threonine ammonia-lyase (EC 4.3.1.19). Genes: ilvA (HLB35_14890, A0A7Y3TZ59)
  L-threonine = 2-oxobutanoate + NH4(+) [RHEA:22108]

Sub-pathway: L-isoleucine from 2-oxobutanoate
Step 1 of 4: acetolactate synthase (EC 2.2.1.6). Genes: ilvN (HLB35_08645, A0A7Y3TX09), HLB35_08640 (A0A7Y3TXA9)
  2 pyruvate + H(+) = (2S)-2-acetolactate + CO2 [RHEA:25249]
Step 2 of 4: ketol-acid reductoisomerase (NADP(+)) (EC 1.1.1.86); ketol-acid reductoisomerase [NAD(P)(+)] (EC 1.1.1.383). Genes: ilvC (HLB35_07995, A0A7Y3TWV7)
  (2R)-2,3-dihydroxy-3-methylbutanoate + NADP(+) = (2S)-2-acetolactate + NADPH + H(+) [RHEA:22068]
  (2R,3R)-2,3-dihydroxy-3-methylpentanoate + NADP(+) = (S)-2-ethyl-2-hydroxy-3-oxobutanoate + NADPH + H(+) [RHEA:13493]
Step 3 of 4: dihydroxy-acid dehydratase (EC 4.2.1.9). Genes: ilvD (HLB35_06055, A0A7Y3XAK4)
  (2R,3R)-2,3-dihydroxy-3-methylpentanoate = (S)-3-methyl-2-oxopentanoate + H2O [RHEA:27694]
  (2R)-2,3-dihydroxy-3-methylbutanoate = 3-methyl-2-oxobutanoate + H2O [RHEA:24809]
Step 4 of 4: branched-chain-amino-acid transaminase (EC 2.6.1.42). Genes: HLB35_09500 (A0A7Y3XB75)
  L-isoleucine + 2-oxoglutarate = (S)-3-methyl-2-oxopentanoate + L-glutamate [RHEA:24801]
  L-leucine + 2-oxoglutarate = 4-methyl-2-oxopentanoate + L-glutamate [RHEA:18321]
  L-valine + 2-oxoglutarate = 3-methyl-2-oxobutanoate + L-glutamate [RHEA:24813]
